Organism: Brassica rapa
Source: PlantRegMap
Method: promoter motif matches that lie in conserved elements or pass the FunTFBS conservation filter

Targets with a functional binding site (FunTFBS) (27):
LOC103827514 LOC103828489 LOC103833352 LOC103834391 LOC103836946 LOC103840986 LOC103841005 LOC103842355 LOC103845345 LOC103845509 LOC103845656 LOC103849828 LOC103851782 LOC103852154 LOC103854335 LOC103854447 LOC103854980 LOC103856208 LOC103856919 LOC103859686 LOC103864816 LOC103865153 LOC103866208 LOC103867010 LOC103868665
LOC103870896 LOC103872096

Targets with a motif in a conserved element (215):
LOC103828048, LOC103828928, LOC103829489, LOC103829543, LOC103830646, LOC103830686, LOC103831019, LOC103831116, LOC103831775, LOC103831797, LOC103832258, LOC103832350, LOC103832382, LOC103832498, LOC103833190, LOC103833346, LOC103834065, LOC103834254, LOC103834709, LOC103835539, LOC103835572, LOC103836337, LOC103836414, LOC103836416, LOC103836455,
LOC103836591, LOC103836708, LOC103836920, LOC103837343, LOC103837352, LOC103837519, LOC103837597, LOC103837921, LOC103838172, LOC103838563, LOC103839608, LOC103840014, LOC103840194, LOC103840371, LOC103840372, LOC103840378, LOC103840548, LOC103840747, LOC103841156, LOC103841225, LOC103842025, LOC103842177, LOC103842178, LOC103842509, LOC103842616,
LOC103842719, LOC103842772, LOC103842832, LOC103842893, LOC103843075, LOC103843726, LOC103843824, LOC103843962, LOC103844080, LOC103844708, LOC103845085, LOC103845117, LOC103845221, LOC103845332, LOC103845534, LOC103845682, LOC103846779, LOC103846998, LOC103847007, LOC103847131, LOC103847276, LOC103848419, LOC103848916, LOC103850006, LOC103850070,
LOC103850296, LOC103850310, LOC103850793, LOC103850888, LOC103851047, LOC103851081, LOC103851425, LOC103851725, LOC103851754, LOC103852266, LOC103852505, LOC103852560, LOC103852653, LOC103852746, LOC103852748, LOC103852794, LOC103852795, LOC103852850, LOC103852891, LOC103853281, LOC103853487, LOC103853496, LOC103854347, LOC103854351, LOC103854560,
LOC103855369, LOC103855428, LOC103855709, LOC103856059, LOC103856391, LOC103856646, LOC103856869, LOC103857069, LOC103857070, LOC103857309, LOC103857376, LOC103857742, LOC103857847, LOC103858423, LOC103859238, LOC103859663, LOC103859787, LOC103859821, LOC103859964, LOC103860012, LOC103860415, LOC103860441, LOC103860593, LOC103860703, LOC103860830,
LOC103860901, LOC103861014, LOC103861479, LOC103861634, LOC103862064, LOC103862110, LOC103862374, LOC103862441, LOC103862540, LOC103862584, LOC103862847, LOC103863223, LOC103864292, LOC103864480, LOC103864497, LOC103864555, LOC103864822, LOC103864842, LOC103864954, LOC103864961, LOC103864962, LOC103865097, LOC103865194, LOC103865226, LOC103865647,
LOC103865746, LOC103865808, LOC103865904, LOC103866339, LOC103866517, LOC103866619, LOC103866705, LOC103867036, LOC103867183, LOC103867269, LOC103867816, LOC103867824, LOC103867982, LOC103868040, LOC103868046, LOC103868049, LOC103868256, LOC103868636, LOC103869087, LOC103869164, LOC103869201, LOC103869503, LOC103869832, LOC103870150, LOC103870171,
LOC103870335, LOC103870425, LOC103870427, LOC103870458, LOC103870721, LOC103871020, LOC103871070, LOC103871170, LOC103871219, LOC103871402, LOC103871950, LOC103872098, LOC103872275, LOC103872301, LOC103872325, LOC103872434, LOC103872520, LOC103872565, LOC103872772, LOC103872867, LOC103873194, LOC103873845, LOC103874283, LOC103874345, LOC103874413,
LOC103874489, LOC103874548, LOC103874562, LOC103874623, LOC103874776, LOC103874855, LOC103875429, TRNAC-GCA, TRNAG-GCC, TRNAH-GUG, TRNAK-CUU, TRNAK-UUU, TRNAL-CAA, TRNAN-GUU, TRNAR-UCU

Regulon: LOC103833598 targets
Product: protein SENSITIVE TO PROTON RHIZOTOXICITY 1
